Carbohydrate-active enzymes of one genome, by CAZy family (locus or protein name [GenBank protein]).
Glycoside Hydrolases (GH) in 12 proteins; GlycosylTransferases (GT) in 21 proteins; Carbohydrate Esterases (CE) in 2 proteins; Carbohydrate-Binding Modules (CBM) in 5 proteins

GH3
  F2A31_02390 (NagZ) [QER38610.1]
GH23
  F2A31_14720 [QER40885.1]
  F2A31_04275 [QER38958.1]
  F2A31_04260 [QER38955.1]
  F2A31_13215 [QER40603.1]
GH23+CBM50+CBM50+CBM50+CBM50+CBM50+CBM50+CBM50
  F2A31_10110 [QER40049.1]
GH25
  F2A31_14685 [QER40878.1]
GH103
  F2A31_15640 [QER41046.1]
  F2A31_09355 (MltB) [QER39910.1]
GH153
  F2A31_05565 (PgaB) [QER41112.1]
GHnc
  F2A31_09360 [QER39911.1]
  F2A31_04955 (MltG) [QER39086.1]
GT2
  F2A31_05555 (PgaC) [QER39196.1]
  F2A31_02720 [QER38668.1]
  F2A31_10635 [QER40144.1]
GT4
  F2A31_04105 [QER38925.1]
  F2A31_02630 [QER38651.1]
  F2A31_15290 [QER41191.1]
  F2A31_15275 [QER40982.1]
  F2A31_15295 [QER40985.1]
GT19
  F2A31_08240 (LpxB) [QER39701.1]
GT25
  F2A31_02880 [QER38697.1]
  F2A31_02860 [QER38693.1]
GT28
  F2A31_00655 (MurG) [QER38299.1]
GT30
  F2A31_00785 [QER38322.1]
GT32
  F2A31_02890 [QER38699.1]
GT51
  F2A31_01305 (PonA) [QER38414.1]
  F2A31_10680 (MtgA) [QER40153.1]
  F2A31_09055 (MrcB) [QER39855.1]
GT73
  F2A31_02870 [QER38695.1]
GT119
  F2A31_09350 (RodA) [QER39909.1]
  F2A31_14395 (FtsW) [QER40822.1]
GTnc
  F2A31_02865 [QER38694.1]
CE4
  F2A31_06170 (PuuE) [QER39310.1]
CE11
  F2A31_00685 [QER38304.1]
CBM50
  F2A31_11630 (LysM) [QER40315.1]
  F2A31_14810 [QER40898.1]
  F2A31_05700 [QER41113.1]
CBMnc
  F2A31_06635 [QER39401.1]

The entry described above is Acinetobacter suaedae C16S1.